Carbapenem biosynthesis - Paraburkholderia graminis
KEGG pathway pgp00332
Organism: Paraburkholderia graminis (Prokaryotes > Bacteria > Betaproteobacteria > Paraburkholderia)
Derived from the reference map by orthology, which does not show that the pathway is active here.
Class: Metabolism > Biosynthesis of other secondary metabolites

[Reactions]
  L-Glutamate => L-Glutamyl 5-phosphate. ATP + L-Glutamate <=> ADP + L-Glutamyl 5-phosphate (R00239, EC 2.7.2.11). Catalysed by glutamate 5-kinase: CUJ91_15585.
  L-Glutamyl 5-phosphate => L-Glutamate 5-semialdehyde. L-Glutamate 5-semialdehyde + Orthophosphate + NADP+ <=> L-Glutamyl 5-phosphate + NADPH + H+ (R03313, EC 1.2.1.41). Catalysed by glutamate-5-semialdehyde dehydrogenase: CUJ91_15255.
